Organism: Homo sapiens
Evidence: text mining, prediction, high-throughput screens or automatic expansion of pathway diagrams; not curated as such by hand

Text-mined or predicted regulation:
Transcription factors without a cited paper, each regulates transcription of [this gene product]: CEBPA, CTCF, EGR1, ESR1, ETS1, FOS, FOXA1, GATA2, GATA3, HNF4A, MITF, STAT1, TFAP2C [PAZAR, DoRothEA confidence D]; EHF, ELF5, HHEX, NR5A2 [ReMap, DoRothEA confidence D]; SPI1 [ENCODE-proximal, PAZAR, DoRothEA confidence D]

Target: KIF3B
Identifier: O15066
Protein name: Kinesin-like protein KIF3B